A KEGG organism pathway
Organism: Equus caballus (horse) (Eukaryotes > Animals > Mammals > Perissodactyla)
Derived from the reference map by orthology, which does not show that the pathway is active here.

Reaction sequence 1:
(1) Uracil <=> 5,6-Dihydrouracil. 5,6-Dihydrouracil + NADP+ <=> Uracil + NADPH + H+ (R00978, EC 1.3.1.2). Catalysed by dihydropyrimidine dehydrogenase (NADP+): DPYD (100057177).
(2) 5,6-Dihydrouracil <=> 3-Ureidopropionate. 5,6-Dihydrouracil + H2O <=> 3-Ureidopropionate (R02269, EC 3.5.2.2). Catalysed by dihydropyrimidinase: DPYS (100062933).
(3) 3-Ureidopropionate => beta-Alanine. 3-Ureidopropionate + H2O <=> beta-Alanine + CO2 + Ammonia (R00905, EC 3.5.1.6). Catalysed by beta-ureidopropionase: UPB1 (100053177).
(4) New starting compound: Thymine <=> (R)-5,6-Dihydrothymine. (R)-5,6-Dihydrothymine + NADP+ <=> Thymine + NADPH + H+ (R01415, EC 1.3.1.2). Catalysed by dihydropyrimidine dehydrogenase (NADP+): DPYD.
(5) (R)-5,6-Dihydrothymine <=> (R)-3-Ureidoisobutyrate. (R)-5,6-Dihydrothymine + H2O <=> (R)-3-Ureidoisobutyrate (R03055, EC 3.5.2.2). Catalysed by dihydropyrimidinase: DPYS.
(6) (R)-3-Ureidoisobutyrate => (R)-3-Amino-2-methylpropanoate. (R)-3-Ureidoisobutyrate + H2O <=> (R)-3-Amino-2-methylpropanoate + CO2 + Ammonia (R04666, EC 3.5.1.6). Catalysed by beta-ureidopropionase: UPB1.

Reaction sequence 2:
(1) UDP => dUDP. dUDP + Thioredoxin disulfide + H2O <=> Thioredoxin + UDP (R02018, EC 1.17.4.1). Catalysed by ribonucleoside-diphosphate reductase subunit M1: RRM1 (100053126); ribonucleoside-diphosphate reductase subunit M2: RRM2 (100072410), RRM2B (100062030).
(2) dUDP <=> dUTP. ATP + dUDP <=> ADP + dUTP (R02331, EC 2.7.4.6). Catalysed by nucleoside-diphosphate kinase: NME7 (100058157), NME6 (100063988), NME1 (100533966), NME2 (100533967), NME4 (100066649), NME3 (111767590); adenylate/nucleoside-diphosphate kinase: AK9 (100066700).
(3) dUTP => dUMP. dUTP + H2O <=> dUMP + Diphosphate (R02100, EC 3.6.1.23). Catalysed by dUTP diphosphatase: DUT (100070214), 106782180.
(4) dUMP => dTMP. dUMP + 5,10-Methylenetetrahydrofolate <=> Dihydrofolate + dTMP (R02101, EC 2.1.1.45). Catalysed by thymidylate synthase: TYMS (100060971).
(5) dTMP => dTDP. ATP + dTMP <=> ADP + dTDP (R02094, EC 2.7.4.9). Catalysed by dTMP kinase: DTYMK (100067824).
(6) dTDP <=> dTTP. ATP + dTDP <=> ADP + dTTP (R02093, EC 2.7.4.6). Catalysed by nucleoside-diphosphate kinase: NME7, NME6, NME1, NME2, NME4, NME3; adenylate/nucleoside-diphosphate kinase: AK9.

Reaction sequence 3:
(1) UMP <=> UDP. ATP + UMP <=> ADP + UDP (R00158, EC 2.7.4.14). Catalysed by UMP-CMP kinase: CMPK1 (100063738); UMP-CMP kinase 2, mitochondrial: CMPK2 (100072617).
(2) UDP <=> UTP. ATP + UDP <=> ADP + UTP (R00156, EC 2.7.4.6). Catalysed by nucleoside-diphosphate kinase: NME7, NME6, NME1, NME2, NME4, NME3; adenylate/nucleoside-diphosphate kinase: AK9.
(3) UTP => CTP. ATP + UTP + Ammonia <=> ADP + Orthophosphate + CTP (R00571, EC 6.3.4.2). Catalysed by CTP synthase: CTPS2 (100146439), CTPS1 (100053845). Alternatively: ATP + UTP + L-Glutamine + H2O <=> ADP + Orthophosphate + CTP + L-Glutamate (R00573, EC 6.3.4.2). Catalysed by CTP synthase: CTPS2, CTPS1.
(4) CTP <=> CDP. ATP + CDP <=> ADP + CTP (R00570, EC 2.7.4.6). Catalysed by nucleoside-diphosphate kinase: NME7, NME6, NME1, NME2, NME4, NME3; adenylate/nucleoside-diphosphate kinase: AK9.

Reaction sequence 4:
(1) ADP => dADP. dADP + Thioredoxin disulfide + H2O <=> Thioredoxin + ADP (R02017, EC 1.17.4.1). Catalysed by ribonucleoside-diphosphate reductase subunit M1: RRM1; ribonucleoside-diphosphate reductase subunit M2: RRM2, RRM2B.
(2) dADP => dATP. ATP + dADP <=> ADP + dATP (R01137, EC 2.7.4.6). Catalysed by nucleoside-diphosphate kinase: NME7, NME6, NME1, NME2, NME4, NME3; adenylate/nucleoside-diphosphate kinase: AK9.
(3) New starting compound: GDP => dGDP. dGDP + Thioredoxin disulfide + H2O <=> GDP + Thioredoxin (R02019, EC 1.17.4.1). Catalysed by ribonucleoside-diphosphate reductase subunit M1: RRM1; ribonucleoside-diphosphate reductase subunit M2: RRM2, RRM2B.
(4) dGDP => dGTP. ATP + dGDP <=> ADP + dGTP (R01857, EC 2.7.4.6). Catalysed by nucleoside-diphosphate kinase: NME7, NME6, NME1, NME2, NME4, NME3; adenylate/nucleoside-diphosphate kinase: AK9.
(5) New starting compound: CDP => dCDP. dCDP + Thioredoxin disulfide + H2O <=> Thioredoxin + CDP (R02024, EC 1.17.4.1). Catalysed by ribonucleoside-diphosphate reductase subunit M1: RRM1; ribonucleoside-diphosphate reductase subunit M2: RRM2, RRM2B.
(6) dCDP <=> dCTP. ATP + dCDP <=> ADP + dCTP (R02326, EC 2.7.4.6). Catalysed by nucleoside-diphosphate kinase: NME7, NME6, NME1, NME2, NME4, NME3; adenylate/nucleoside-diphosphate kinase: AK9.
(7) New starting compound: UDP => dUDP. Reaction R02018 (RRM1, RRM2, RRM2B), as in step 1 of reaction sequence 2.
(8) dUDP <=> dUTP. Reaction R02331 (NME7, NME6, NME1, NME2, NME4, NME3, AK9), as in step 2 of reaction sequence 2.

Reaction sequence 5:
(1) L-Glutamine => Carbamoyl phosphate. 2 ATP + L-Glutamine + HCO3- + H2O <=> 2 ADP + Orthophosphate + L-Glutamate + Carbamoyl phosphate (R00575, EC 6.3.5.5). Catalysed by carbamoyl-phosphate synthase / aspartate carbamoyltransferase / dihydroorotase: CAD (100055366).
(2) Carbamoyl phosphate => N-Carbamoyl-L-aspartate. Carbamoyl phosphate + L-Aspartate <=> Orthophosphate + N-Carbamoyl-L-aspartate (R01397, EC 2.1.3.2). Catalysed by carbamoyl-phosphate synthase / aspartate carbamoyltransferase / dihydroorotase: CAD.
(3) N-Carbamoyl-L-aspartate <=> (S)-Dihydroorotate. (S)-Dihydroorotate + H2O <=> N-Carbamoyl-L-aspartate (R01993, EC 3.5.2.3). Catalysed by carbamoyl-phosphate synthase / aspartate carbamoyltransferase / dihydroorotase: CAD.
(4) (S)-Dihydroorotate <=> Orotate. (S)-Dihydroorotate + Quinone <=> Orotate + Hydroquinone (R01868, EC 1.3.5.2). Catalysed by dihydroorotate dehydrogenase: DHODH (100067925).
(5) Orotate + 5-Phospho-alpha-D-ribose 1-diphosphate <=> Orotidine 5'-phosphate. Orotidine 5'-phosphate + Diphosphate <=> Orotate + 5-Phospho-alpha-D-ribose 1-diphosphate (R01870, EC 2.4.2.10). Catalysed by uridine monophosphate synthetase: UMPS (100070386).
(6) Orotidine 5'-phosphate => UMP. Orotidine 5'-phosphate <=> UMP + CO2 (R00965, EC 4.1.1.23). Catalysed by uridine monophosphate synthetase: UMPS.

Further reactions:
- UMP => Uridine. UMP + H2O <=> Uridine + Orthophosphate (R00963, EC 3.1.3.5). Catalysed by 5'-nucleotidase: NT5C1B (100056590), NT5M (100052684), NT5C2 (100069793), NT5C1A (100054191), NT5C (100059988), NT5DC4 (100064938); 5'-nucleotidase: NT5E (100070458), 111775308.
- Uridine => UMP. ATP + Uridine <=> ADP + UMP (R00964, EC 2.7.1.48). Catalysed by uridine kinase: UCK2 (100058590), UCK1 (100069565), UCKL1 (100146261).
- Uridine => UMP. UTP + Uridine <=> UDP + UMP (R00967). Catalysed by uridine kinase: UCK2, UCK1, UCKL1.
- Uridine => UMP. GTP + Uridine <=> GDP + UMP (R00968, EC 2.7.1.48). Catalysed by uridine kinase: UCK2, UCK1, UCKL1.
- Uridine => UMP. ITP + Uridine <=> IDP + UMP (R00970). Catalysed by uridine kinase: UCK2, UCK1, UCKL1.
- Uridine <=> Uracil. Uridine + Orthophosphate <=> Uracil + alpha-D-Ribose 1-phosphate (R01876, EC 2.4.2.3). Catalysed by uridine phosphorylase: UPP1 (100052199), UPP2 (100059641).
- Uridine => UMP. dGTP + Uridine <=> dGDP + UMP (R01880). Catalysed by uridine kinase: UCK2, UCK1, UCKL1.
- Uridine => UMP. dTTP + Uridine <=> dTDP + UMP (R02097). Catalysed by uridine kinase: UCK2, UCK1, UCKL1.
- Uridine => UMP. dCTP + Uridine <=> dCDP + UMP (R02327). Catalysed by uridine kinase: UCK2, UCK1, UCKL1.
- Uridine => UMP. dUTP + Uridine <=> dUDP + UMP (R02332). Catalysed by uridine kinase: UCK2, UCK1, UCKL1.
- UDP => UMP. UDP + H2O <=> UMP + Orthophosphate (R00155, EC 3.6.1.5, 3.6.1.6). Catalysed by apyrase: ENTPD1 (100070956), ENTPD8 (100058558), ENTPD3 (100068004); ectonucleoside triphosphate diphosphohydrolase 5/6: ENTPD5 (100056466), ENTPD6 (100057043); soluble calcium-activated nucleotidase 1: CANT1 (100057405); ectonucleoside triphosphate diphosphohydrolase 4: ENTPD4 (100053982).
- dUMP => dUDP. ATP + dUMP <=> ADP + dUDP (R02098, EC 2.7.4.9). Catalysed by dTMP kinase: DTYMK.
- dUMP => Deoxyuridine. dUMP + H2O <=> Deoxyuridine + Orthophosphate (R02102, EC 3.1.3.5, 3.1.3.89). Catalysed by 5'-nucleotidase: NT5C1B, NT5M, NT5C2, NT5C1A, NT5C, NT5DC4; 5'-deoxynucleotidase: HDDC2 (100073017); 5'-nucleotidase: NT5E, 111775308.
- Deoxyuridine => dUMP. ATP + Deoxyuridine <=> ADP + dUMP (R02099, EC 2.7.1.21). Catalysed by thymidine kinase: TK1 (100057908), TK2 (100065312).
- Deoxyuridine <=> Uracil. Deoxyuridine + Orthophosphate <=> Uracil + 2-Deoxy-D-ribose 1-phosphate (R02484, EC 2.4.2.3, 2.4.2.4). Catalysed by uridine phosphorylase: UPP1, UPP2; thymidine phosphorylase: TYMP (100146854).
- dTMP => Thymidine. dTMP + H2O <=> Thymidine + Orthophosphate (R01569, EC 3.1.3.5, 3.1.3.89). Catalysed by 5'-nucleotidase: NT5C1B, NT5M, NT5C2, NT5C1A, NT5C, NT5DC4; 5'-deoxynucleotidase: HDDC2; 5'-nucleotidase: NT5E, 111775308.
- Thymidine => dTMP. ATP + Thymidine <=> ADP + dTMP (R01567, EC 2.7.1.21). Catalysed by thymidine kinase: TK1, TK2.
- Thymidine <=> Thymine + 2-Deoxy-D-ribose 1-phosphate. Thymidine + Orthophosphate <=> Thymine + 2-Deoxy-D-ribose 1-phosphate (R01570, EC 2.4.2.4). Catalysed by thymidine phosphorylase: TYMP.
- dTDP => dTMP. dTDP + H2O <=> dTMP + Orthophosphate (R02092, EC 3.6.1.5). Catalysed by apyrase: ENTPD1, ENTPD8, ENTPD3.
- dTTP => dTDP. dTTP + H2O <=> dTDP + Orthophosphate (R02095, EC 3.6.1.5). Catalysed by apyrase: ENTPD1, ENTPD8, ENTPD3.
- dTTP => dTMP. dTTP + H2O <=> dTMP + Diphosphate (R11323, EC 3.6.1.9). Catalysed by ectonucleotide pyrophosphatase/phosphodiesterase family member 1/3: ENPP1 (100073097), ENPP3 (100067583), LOC100073089 (100073089).
- UTP => UDP. UTP + H2O <=> UDP + Orthophosphate (R00159, EC 3.6.1.5). Catalysed by apyrase: ENTPD1, ENTPD8, ENTPD3.
- UTP => UMP. UTP + H2O <=> UMP + Diphosphate (R00662, EC 3.6.1.9). Catalysed by ectonucleotide pyrophosphatase/phosphodiesterase family member 1/3: ENPP1, ENPP3, LOC100073089.
- CTP => CMP. CTP + H2O <=> CMP + Diphosphate (R00515, EC 3.6.1.9). Catalysed by ectonucleotide pyrophosphatase/phosphodiesterase family member 1/3: ENPP1, ENPP3, LOC100073089.
- Cytidine => CMP. ATP + Cytidine <=> ADP + CMP (R00513, EC 2.7.1.48). Catalysed by uridine kinase: UCK2, UCK1, UCKL1.
- CMP => Cytidine. CMP + H2O <=> Cytidine + Orthophosphate (R00511, EC 3.1.3.5, 3.1.3.91). Catalysed by 5'-nucleotidase: NT5C1B, NT5M, NT5C2, NT5C1A, NT5C, NT5DC4; 5'-nucleotidase: NT5E, 111775308; 7-methylguanosine nucleotidase: NT5C3A (100055382), NT5C3B (100066485).
- Cytidine => CMP. UTP + Cytidine <=> UDP + CMP (R00516). Catalysed by uridine kinase: UCK2, UCK1, UCKL1.
- CMP <=> CDP. ATP + CMP <=> ADP + CDP (R00512, EC 2.7.4.14). Catalysed by UMP-CMP kinase: CMPK1; UMP-CMP kinase 2, mitochondrial: CMPK2.
- CDP => CMP. CDP + H2O <=> CMP + Orthophosphate (R00514, EC 3.6.1.5). Catalysed by apyrase: ENTPD1, ENTPD8, ENTPD3.
- dCTP => dCMP. dCTP + H2O <=> dCMP + Diphosphate (R01668, EC 3.6.1.12). Catalysed by dCTP diphosphatase: DCTPP1 (100065556).
- dCMP => dUMP. dCMP + H2O <=> dUMP + Ammonia (R01663, EC 3.5.4.12). Catalysed by dCMP deaminase: DCTD (100051279).
- dCMP => Deoxycytidine. dCMP + H2O <=> Deoxycytidine + Orthophosphate (R01664, EC 3.1.3.5, 3.1.3.89). Catalysed by 5'-nucleotidase: NT5C1B, NT5M, NT5C2, NT5C1A, NT5C, NT5DC4; 5'-deoxynucleotidase: HDDC2; 5'-nucleotidase: NT5E, 111775308.
- Deoxycytidine => dCMP. ATP + Deoxycytidine <=> ADP + dCMP (R01666, EC 2.7.1.74). Catalysed by deoxycitidine/deoxyadenosine/deoxyguanosine kinase: DCK (100054704).
- dCMP <=> dCDP. ATP + dCMP <=> ADP + dCDP (R01665, EC 2.7.4.14). Catalysed by UMP-CMP kinase: CMPK1; UMP-CMP kinase 2, mitochondrial: CMPK2.
- 2'-Deoxy-5-hydroxymethylcytidine-5'-diphosphate => 2'-Deoxy-5-hydroxymethylcytidine-5'-triphosphate. 2'-Deoxy-5-hydroxymethylcytidine-5'-diphosphate + ATP <=> 2'-Deoxy-5-hydroxymethylcytidine-5'-triphosphate + ADP (R00139, EC 2.7.4.6). Catalysed by nucleoside-diphosphate kinase: NME7, NME6, NME1, NME2, NME4, NME3.
- Deoxycytidine => Deoxyuridine. Deoxycytidine + H2O <=> Deoxyuridine + Ammonia (R02485, EC 3.5.4.5). Catalysed by cytidine deaminase: CDA (100058403).
- Cytidine => CMP. GTP + Cytidine <=> GDP + CMP (R00517, EC 2.7.1.48). Catalysed by uridine kinase: UCK2, UCK1, UCKL1.
- Cytidine => CMP. dATP + Cytidine <=> dADP + CMP (R01548). Catalysed by uridine kinase: UCK2, UCK1, UCKL1.
- Cytidine => Uridine. Cytidine + H2O <=> Uridine + Ammonia (R01878, EC 3.5.4.5). Catalysed by cytidine deaminase: CDA.
- Cytidine => CMP. dGTP + Cytidine <=> dGDP + CMP (R02091). Catalysed by uridine kinase: UCK2, UCK1, UCKL1.
- Cytidine => CMP. dCTP + Cytidine <=> dCDP + CMP (R02371). Catalysed by uridine kinase: UCK2, UCK1, UCKL1.
- Cytidine => CMP. dUTP + Cytidine <=> dUDP + CMP (R02372). Catalysed by uridine kinase: UCK2, UCK1, UCKL1.
- CTP => CDP. CTP + H2O <=> CDP + Orthophosphate (R00569, EC 3.6.1.5). Catalysed by apyrase: ENTPD1, ENTPD8, ENTPD3.
- P1,P4-Bis(5'-uridyl) tetraphosphate => UTP. P1,P4-Bis(5'-uridyl) tetraphosphate + H2O <=> UTP + UMP (R00969, EC 3.6.1.17). Catalysed by bis(5'-nucleosidyl)-tetraphosphatase: NUDT2 (100054044).

Compounds on the reference map, across all species:
UDP; DNA; RNA; CMP; CTP; L-Glutamine; UTP; Urea; beta-Alanine; UMP; Uracil; CDP; 5-Phospho-alpha-D-ribose 1-diphosphate; Carbamoyl phosphate; Thymine; Thymidine; 3-Oxopropanoate; dCMP; Orotate; Uridine; (S)-Dihydroorotate; dTDP; dTMP; dUMP; Cytosine; Malonate; 5,6-Dihydrouracil; N-Carbamoyl-L-aspartate; dCTP; dTTP; dUTP; Cytidine; Deoxyuridine; 2-Deoxy-D-ribose 1-phosphate; dCDP; Barbiturate; Deoxycytidine; 3',5'-Cyclic CMP; 3-Hydroxypropanoate; Orotidine 5'-phosphate; Pseudouridine 5'-phosphate; (R)-3-Amino-2-methylpropanoate; dUDP; 3'-UMP; Carbamate; Pseudouridine; Methylmalonate; 2',3'-Cyclic CMP; 2',3'-Cyclic UMP; 5-Methylcytosine; 3-Ureidopropionate; 5-Hydroxymethyldeoxycytidylate; 5-Methylbarbiturate; 3'-CMP; P1,P4-Bis(5'-uridyl) tetraphosphate; 2'-Deoxy-5-hydroxymethylcytidine-5'-diphosphate; 2'-Deoxy-5-hydroxymethylcytidine-5'-triphosphate; 3-Oxo-3-ureidopropanoate; (Z)-3-Ureidoacrylate peracid; (Z)-3-Peroxyaminoacrylate; Aminoacrylate; Ureidoacrylate; 3-Oxo-3-ureidoisobutyrate; (R)-5,6-Dihydrothymine; (R)-3-Ureidoisobutyrate; 3',5'-Cyclic UMP

The pathway described above: Pyrimidine metabolism - Equus caballus (horse)
KEGG pathway ecb00240
Class: Metabolism > Nucleotide metabolism

Modules complete in this genome:
- Pyrimidine degradation, uracil => beta-alanine, thymine => 3-aminoisobutanoate (M00046)
- Pyrimidine ribonucleotide biosynthesis, UMP => UDP/UTP,CDP/CTP (M00052)
- Deoxyribonucleotide biosynthesis, ADP/GDP/CDP/UDP => dATP/dGTP/dCTP/dUTP (M00053)
- Pyrimidine deoxyribonucleotide biosynthesis, UDP => dTTP (M00938)

Related pathways:
- Pentose phosphate pathway; Arginine biosynthesis; Alanine, aspartate and glutamate metabolism; Valine, leucine and isoleucine degradation; beta-Alanine metabolism
